EMBL GEMs Chlamydia felis Fe C 56: Reactions with no subsystem
Organism: Chlamydia felis Fe C 56
4 reactions and 2 genes.

1. LL-diaminopimelate aminotransferase, EC 2.6.1.83
   LL-2,6-Diaminoheptanedioate + 2-Oxoglutarate → L-Glutamate + H+ + H2O + 2,3,4,5-Tetrahydrodipicolinate  (cytosol)
   Genes: WP_011458307.1

2. Biomass reaction
   0.000215957 10-Formyltetrahydrofolate + 0.497466 L-Alanine + 0.000215957 S-Adenosyl-L-methionine + 0.286451 L-Arginine + 0.233442 L-Asparagine + 0.233442 L-Aspartate + 52.4155 ATP + 0.00504062 Calcium + 0.00504062 Chloride + 0.000557809 CoA + 9.68419e-05 Co2+ + 0.129292 CTP + 0.000686609 Cu2+ + 0.0886878 L-Cysteine + 0.0253397 DATP + 0.0261638 DCTP + 0.0261638 DGTP + 0.0253397 DTTP + 0.000215957 FAD + 0.00650293 Fe2+ + 0.00756142 Fe3+ + 0.254849 L-Glutamine + 0.254849 L-Glutamate + 0.59329 Glycine + 0.208303 GTP + 47.0666 H2O + 0.0917461 L-Histidine + 0.281354 L-Isoleucine + 0.189029 Potassium + 0.436303 L-Leucine + 0.332324 L-Lysine + 0.148832 L-Methionine + 0.00840103 Magnesium + 0.000215957 5,10-Methylenetetrahydrofolate + 0.000669178 Mn2+ + 9.68419e-05 Menaquinol 8 + 0.00177318 NAD+ + 0.000432883 NADP+ + 0.179414 L-Phenylalanine + 0.214074 L-Proline + 0.000215957 Pyridoxal 5'-phosphate + 0.000215957 Riboflavin + 0.208977 L-Serine + 0.004201 Sulfate + 0.000215957 5,6,7,8-Tetrahydrofolate + 0.000215957 Thiamine diphosphate + 0.245675 L-Threonine + 0.0550478 L-Tryptophan + 0.133541 L-Tyrosine + 0.0968419 Undecaprenyl-diphospho-N-acetylmuramoyl-(N-acetylglucosamine)-L-ala-D-glu-meso-2,6-diaminopimeloyl-D-ala-D-ala + 0.139553 UTP + 0.409798 L-Valine + 0.000330231 Zinc → 52.2462 ADP + 52.2462 H+ + 52.242 Phosphate + 0.749462 Diphosphate  (cytosol)

3. Phosphoglycerate kinase
   3-Phospho-D-glyceroyl phosphate + ADP ⇌ 3-Phospho-D-glycerate + ATP  (cytosol)
   Genes: WP_011458488.1

4. SCYSSL
   2 Reduced glutathione + S-Sulfo-L-cysteine ⇌ L-Cysteine + Oxidized glutathione + H+ + Sulfite  (cytosol)